Fatty acid beta-oxidation in Neoaquamicrobium microcysteis

Class: Lipid metabolism. Proteins placed by automatic annotation (unreviewed entries).

Member: long-chain-acyl-CoA dehydrogenase (EC 1.3.8.8); medium-chain acyl-CoA dehydrogenase (EC 1.3.8.7). Genes: FY036_15185 (A0A5D4GTE0)
  a long-chain 2,3-saturated fatty acyl-CoA + oxidized [electron-transfer flavoprotein] + H(+) = a long-chain (2E)-enoyl-CoA + reduced [electron-transfer flavoprotein] [RHEA:17721]
  a medium-chain 2,3-saturated fatty acyl-CoA + oxidized [electron-transfer flavoprotein] + H(+) = a medium-chain (2E)-enoyl-CoA + reduced [electron-transfer flavoprotein] [RHEA:14477]
Member: 3-hydroxyacyl-CoA dehydrogenase (EC 1.1.1.35). Genes: FY036_21250 (A0A5D4GQ03), FY036_17685 (A0A5D4GQU9), FY036_12755 (A0A5D4GTC3)
  a (3S)-3-hydroxyacyl-CoA + NAD(+) = a 3-oxoacyl-CoA + NADH + H(+) [RHEA:22432]
